Protein modification > phosphorylation > TKL protein kinase superfamily > URK kinase families
Setaria viridis, MapMan bin assignment (PLAZA 5.0)

Identifier: 18.4.1.29
Parent bin: Protein modification > phosphorylation > TKL protein kinase superfamily
Child terms with annotated genes: Protein modification > phosphorylation > TKL protein kinase superfamily > URK kinase families > protein kinase (URK-1) (2); Protein modification > phosphorylation > TKL protein kinase superfamily > URK kinase families > protein kinase (URK-2) (1)

Protein modification > phosphorylation > TKL protein kinase superfamily > URK kinase families > protein kinase (URK-1) (2):
- LOC117849760 (probable receptor-like protein kinase At1g49730)
- LOC117862419 (probable receptor-like protein kinase At1g49730)

Protein modification > phosphorylation > TKL protein kinase superfamily > URK kinase families > protein kinase (URK-2) (1):
LOC117862496
